Organism: Aquimonas voraii. Proteins placed by automatic annotation (unreviewed entries).

Member: long-chain-acyl-CoA dehydrogenase (EC 1.3.8.8); medium-chain acyl-CoA dehydrogenase (EC 1.3.8.7). Genes: SAMN04488509_11824 (A0A1G7A328)
  a long-chain 2,3-saturated fatty acyl-CoA + oxidized [electron-transfer flavoprotein] + H(+) = a long-chain (2E)-enoyl-CoA + reduced [electron-transfer flavoprotein] [RHEA:17721]
  a medium-chain 2,3-saturated fatty acyl-CoA + oxidized [electron-transfer flavoprotein] + H(+) = a medium-chain (2E)-enoyl-CoA + reduced [electron-transfer flavoprotein] [RHEA:14477]
Member: 3-hydroxyacyl-CoA dehydrogenase (EC 1.1.1.35). Genes: SAMN04488509_102154 (A0A1G6U442), SAMN04488509_102605 (A0A1G6V3M0)
  a (3S)-3-hydroxyacyl-CoA + NAD(+) = a 3-oxoacyl-CoA + NADH + H(+) [RHEA:22432]

Pathway: fatty acid beta-oxidation (lipid metabolism) in Aquimonas voraii.
